Adenosylcobalamin biosynthesis in Brevibacillus centrosporus

Class: Cofactor biosynthesis. Proteins placed by automatic annotation (unreviewed entries).

Sub-pathway: cob(II)yrinate a,c-diamide from sirohydrochlorin (anaerobic route)
Step 6 of 10: cobalt-precorrin-5B (C(1))-methyltransferase (EC 2.1.1.195). Genes: cbiD (SAMN05518846_101354, A0A1I3LKN5)
  Co-precorrin-5B + S-adenosyl-L-methionine = Co-precorrin-6A + S-adenosyl-L-homocysteine [RHEA:26285]
Step 10 of 10: cobyrinate a,c-diamide synthase (glutamine-hydrolyzing) (EC 6.3.5.11). Genes: cbiA (SAMN05518846_101349, A0A1I3LL13)
  cob(II)yrinate + 2 L-glutamine + 2 ATP + 2 H2O = cob(II)yrinate a,c diamide + 2 L-glutamate + 2 ADP + 2 phosphate + 2 H(+) [RHEA:26289]

Sub-pathway: adenosylcobalamin from cob(II)yrinate a,c-diamide
Step 2 of 7: corrinoid adenosyltransferase (EC 2.5.1.17). Genes: SAMN05518846_1039 (A0A1I3QEV3)
  2 cob(II)alamin + reduced [electron-transfer flavoprotein] + 2 ATP = 2 adenosylcob(III)alamin + 2 triphosphate + oxidized [electron-transfer flavoprotein] + 3 H(+) [RHEA:28671]
  2 cob(II)yrinate a,c diamide + reduced [electron-transfer flavoprotein] + 2 ATP = 2 adenosylcob(III)yrinate a,c-diamide + 2 triphosphate + oxidized [electron-transfer flavoprotein] + 3 H(+) [RHEA:11528]
Step 5 of 7: adenosylcobinamide-phosphate guanylyltransferase (EC 2.7.7.62); adenosylcobinamide kinase (EC 2.7.1.156). Genes: SAMN05518846_101362 (A0A1I3LMB7)
  adenosylcob(III)inamide phosphate + GTP + H(+) = adenosylcob(III)inamide-GDP + diphosphate [RHEA:22712]
  adenosylcob(III)inamide + GTP = adenosylcob(III)inamide phosphate + GDP + H(+) [RHEA:15765]
  adenosylcob(III)inamide + ATP = adenosylcob(III)inamide phosphate + ADP + H(+) [RHEA:15769]
Step 5 of 7: adenosylcobinamide-phosphate guanylyltransferase (EC 2.7.7.62); adenosylcobinamide kinase (EC 2.7.1.156). Genes: SAMN05518846_104205 (A0A1I3SNX9)
  adenosylcob(III)inamide phosphate + GTP + H(+) = adenosylcob(III)inamide-GDP + diphosphate [RHEA:22712]
  adenosylcob(III)inamide + ATP = adenosylcob(III)inamide phosphate + ADP + H(+) [RHEA:15769]
  adenosylcob(III)inamide + GTP = adenosylcob(III)inamide phosphate + GDP + H(+) [RHEA:15765]
Step 7 of 7: adenosylcobinamide-GDP ribazoletransferase (EC 2.7.8.26). Genes: cobS (SAMN05518846_101361, A0A1I3LLI0)
  alpha-ribazole 5'-phosphate + adenosylcob(III)inamide-GDP = adenosylcob(III)alamin 5'-phosphate + GMP + H(+) [RHEA:23560]
  alpha-ribazole + adenosylcob(III)inamide-GDP = adenosylcob(III)alamin + GMP + H(+) [RHEA:16049]

Not placed at a step:
Member: threonine-phosphate decarboxylase (EC 4.1.1.81). Genes: SAMN05518846_101363 (A0A1I3LME9)
  O-phospho-L-threonine + H(+) = (R)-1-aminopropan-2-yl phosphate + CO2 [RHEA:11492]
Other members. Genes: SAMN05518846_101351 (A0A1I3LKM5), SAMN05518846_101352 (A0A1I3LKN6), SAMN05518846_101353 (A0A1I3LKP0), SAMN05518846_101355 (A0A1I3LKV4), SAMN05518846_101356 (A0A1I3LKZ5), cobQ (SAMN05518846_101348, A0A1I3LKZ6), SAMN05518846_101358 (A0A1I3LL68), cobD (SAMN05518846_101359, A0A1I3LM11), cbiN (SAMN05518846_1147, A0A1I3ZUZ8), cbiM (SAMN05518846_1146, A0A1I3ZW26)
